Siroheme biosynthesis in Pseudoalteromonas caenipelagi

Class: Porphyrin-containing compound metabolism. Proteins placed by automatic annotation (unreviewed entries).

Sub-pathway: precorrin-2 from uroporphyrinogen III
Step 1 of 1: uroporphyrinogen-III C-methyltransferase (EC 2.1.1.107); precorrin-2 dehydrogenase (EC 1.3.1.76); sirohydrochlorin ferrochelatase (EC 4.99.1.4). Genes: cobA (HG263_11565, A0A849VHL0)
  uroporphyrinogen III + 2 S-adenosyl-L-methionine = precorrin-2 + 2 S-adenosyl-L-homocysteine + H(+) [RHEA:32459]
  precorrin-2 + NAD(+) = sirohydrochlorin + NADH + 2 H(+) [RHEA:15613]
  siroheme + 2 H(+) = sirohydrochlorin + Fe(2+) [RHEA:24360]
